EMBL GEMs Desulfovibrio magneticus RS 1: Glyoxylate Metabolism
Organism: Desulfovibrio magneticus RS 1
3 reactions and 1 gene.
The model file names no subsystems; reactions are grouped by the subsystem or pathway that their identifiers have in BiGG, VMH, KEGG or MetaCyc, so a group may be only a fragment of its pathway.

reaction | equation | compartment | EC | gene rule | PMID
Glyoxalate carboligase | 2 Glyoxylate + H+ → 2-Hydroxy-3-oxopropanoate + CO2 | cytosol | 4.1.1.47 | - | -
Glycolate dehydrogenase (NAD) | Glyoxylate + H+ + Nicotinamide adenine dinucleotide - reduced → Glycolate + Nicotinamide adenine dinucleotide | cytosol | 1.1.1.79 | WP_012750214.1 | -
Glycolate dehydrogenase (NADP) | Glyoxylate + H+ + Nicotinamide adenine dinucleotide phosphate - reduced → Glycolate + Nicotinamide adenine dinucleotide phosphate | cytosol | 1.1.1.79 | WP_012750214.1 | -